Organism: Mus musculus (translated from human by orthology)
Evidence: text mining, prediction, high-throughput screens or automatic expansion of pathway diagrams; not curated as such by hand

Text-mined or predicted regulation:
1. Nfe2l2 (Nuclear factor erythroid 2-related factor 2) regulates transcription of [this gene product] [PAZAR, DoRothEA confidence D; PMID 16217041]
2. Transcription factors without a cited paper, each regulates transcription of [this gene product]: Bach1, Cebpa, Ets1, Fos, Foxa1, Hnf4a, Mitf, Stat1, Tfap2c, Vdr [PAZAR, DoRothEA confidence D]; Bclaf1, Jund, Maff, Mafk, Sin3a, Smarca4, Tal1, Tbp [ENCODE-proximal]; Ep300 [ENCODE-distal]; Etv4, Pax6, Six5, Usf2 [ReMap, DoRothEA confidence D]; Rxra [IntAct, DoRothEA confidence D]; Spi1 [ARACNe-GTEx, ENCODE-proximal, IntAct, DoRothEA confidence D]

Target: Ftl1
Identifier: A0A1Y7VNT9